L-phenylalanine biosynthesis in Paraburkholderia phymatum STM815

Class: Amino-acid biosynthesis. Proteins placed by automatic annotation (unreviewed entries).

Sub-pathway: phenylpyruvate from prephenate
Step 1 of 1: prephenate dehydratase (EC 4.2.1.51); chorismate mutase (EC 5.4.99.5). Genes: Bphy_0741 (B2JF01)
  prephenate + H(+) = 3-phenylpyruvate + CO2 + H2O [RHEA:21648]
  chorismate = prephenate [RHEA:13897]
